MapMan bin: Cell wall organisation > cell wall proteins > hydroxyproline-rich glycoprotein activities > extensin activities > classical extensin
Species: Arabidopsis thaliana
Database: MapMan bin assignment (PLAZA 5.0)
Identifier: 21.4.1.3.1
Parent bin: Cell wall organisation > cell wall proteins > hydroxyproline-rich glycoprotein activities > extensin activities

Genes assigned to this bin (11):
- AT5G06630 (proline-rich extensin-like family protein)
- AT1G23720 (Proline-rich extensin-like family protein)
- AT3G28550 (Proline-rich extensin-like family protein)
- EXT6 (Proline-rich extensin-like family protein)
- EXT13 (proline-rich extensin-like family protein)
- AT4G08400 (Proline-rich extensin-like family protein)
- EXT12 (Proline-rich extensin-like family protein)
- AT3G54580 (Proline-rich extensin-like family protein)
- AT4G08410 (Proline-rich extensin-like family protein)
- HRGP1 (hydroxyproline-rich glycoprotein)
- EXT10 (Proline-rich extensin-like family protein)
